Organism: Bacillus zhangzhouensis. Proteins placed by automatic annotation (unreviewed entries).

Sub-pathway: iminoaspartate from L-aspartate (oxidase route)
Step 1 of 1: L-aspartate oxidase (EC 1.4.3.16). Genes: BA70_19670 (A0A081LB96)
  L-aspartate + O2 = iminosuccinate + H2O2 [RHEA:25876]

Sub-pathway: nicotinate D-ribonucleotide from nicotinate
Step 1 of 1: nicotinate phosphoribosyltransferase (EC 6.3.4.21). Genes: BA70_01405 (A0A081LG98)
  5-phospho-alpha-D-ribose 1-diphosphate + nicotinate + ATP + H2O = nicotinate beta-D-ribonucleotide + ADP + phosphate + diphosphate [RHEA:36163]

Sub-pathway: quinolinate from iminoaspartate
Step 1 of 1: quinolinate synthase (EC 2.5.1.72). Genes: nadA (BA70_19680, A0A081LB98)
  iminosuccinate + dihydroxyacetone phosphate = quinolinate + phosphate + 2 H2O + H(+) [RHEA:25888]

Sub-pathway: nicotinate D-ribonucleotide from quinolinate
Step 1 of 1: nicotinate-nucleotide diphosphorylase (carboxylating) (EC 2.4.2.19). Genes: BA70_19675 (A0A081LB97)
  nicotinate beta-D-ribonucleotide + CO2 + diphosphate = quinolinate + 5-phospho-alpha-D-ribose 1-diphosphate + 2 H(+) [RHEA:12733]

Sub-pathway: deamido-NAD(+) from nicotinate D-ribonucleotide
Step 1 of 1: nicotinate-nucleotide adenylyltransferase (EC 2.7.7.18). Genes: nadD (BA70_15160, A0A081LCP6)
  nicotinate beta-D-ribonucleotide + ATP + H(+) = deamido-NAD(+) + diphosphate [RHEA:22860]

Sub-pathway: NAD(+) from deamido-NAD(+) (ammonia route)
Step 1 of 1: NAD(+) synthase (EC 6.3.1.5). Genes: nadE (BA70_18170, A0A081LC34)
  deamido-NAD(+) + NH4(+) + ATP = AMP + diphosphate + NAD(+) + H(+) [RHEA:21188]

Pathway: NAD(+) biosynthesis (cofactor biosynthesis) in Bacillus zhangzhouensis.
